MapMan bin: Protein modification > phosphorylation > protein serine/threonine phosphatase superfamily > PPP Fe-Zn-dependent phosphatase families > PP6-class phosphatase
Species: Manihot esculenta
Database: MapMan bin assignment (MapMan store resource 540)
Identifier: 18.4.25.1.5
Parent bin: Protein modification > phosphorylation > protein serine/threonine phosphatase superfamily > PPP Fe-Zn-dependent phosphatase families

Genes assigned to this bin (2):
- LOC110613801 (phytochrome-associated serine/threonine-protein phosphatase)
- LOC110626460 (phytochrome-associated serine/threonine-protein phosphatase)
